One subsystem of AGORA2 Bacteroides sp 1 1 6, a genome-scale metabolic model of Bacteroides sp 1 1 6, version 2.01: 17 reactions and 10 genes.

- L-alanine + H+ + Pimeloyl-CoA <=> 8-Amino-7-oxononanoate + CO2 + CoA in the cytosol. 8-amino-7-oxononanoate synthase (EC 2.3.1.47), no gene assigned.
- 8-Amino-7-oxononanoate + S-Adenosyl-L-methionine <=> S-Adenosyl-4-methylthio-2-oxobutanoate + 7,8-Diaminononanoate in the cytosol. adenosylmethionine-8-amino-7-oxononanoate transaminase (EC 2.6.1.62), encoded by 469586.3.4484.peg.
- ATP + CO2 + 7,8-Diaminononanoate => ADP + Dethiobiotin + 3 H+ + phosphate in the cytosol. dethiobiotin synthase (EC 6.3.3.3), encoded by 469586.3.4488.peg.
- S-Adenosyl-L-methionine + Dethiobiotin + Sulfur => Biotin + 5-Deoxyadenosine + H+ + L-methionine in the cytosol. Biotin synthase (EC 2.8.1.6), encoded by 469586.3.4484.peg.
- L-alanine + H+ + Pimeloyl-ACP <=> 8-Amino-7-oxononanoate + acyl carrier protein + CO2 in the cytosol. 8-amino-7-oxononanoate synthase (pimeloyl-ACP) (EC 2.3.1.47), encoded by 469586.3.peg.4485 or 469586.3.peg.609.
- Biotinyl-5-AMP + Diphosphate => ATP + Biotin + H+ in the cytosol. biotin-[acetyl-CoA-carboxylase] ligase, irreversible (EC 6.2.1.11, 6.3.4.9, 6.3.4.10, 6.3.4.11, 6.3.4.15), encoded by 469586.3.peg.4290.
- Holocarboxylase (biotin covalent bound to Lys residue of apoC) + ATP + Bicarbonate => ADP + Carboxybiotin-carboxyl-carrier protein + H+ + phosphate in the cytosol. biotin-carboxyl-carrier-protein:carbon-dioxide ligase (ADP-forming), encoded by (469586.3.peg.3068 and 469586.3.peg.3069 and 469586.3.peg.4290) or (469586.3.peg.4290 and 469586.3.peg.4490 and 469586.3.peg.4491).
- S-Adenosyl-L-methionine + Malonyl-CoA => S-Adenosyl-L-homocysteine + Malonyl-CoA methyl ester in the cytosol. Malonyl-CoA methyltransferase BioC (EC 2.1.1.197), no gene assigned.
- H+ + Malonyl-[acyl-carrier protein] + Malonyl-CoA methyl ester => 3-ketoglutaryl-ACP methyl ester + CO2 + CoA in the cytosol. Malonyl-CoA condensation catalyzed by FabH, no gene assigned.
- 3-ketoglutaryl-ACP methyl ester + H+ + NADPH => 3-hydroxyglutaryl-ACP methyl ester + NADP+ in the cytosol. 3-ketoacyl-ACP-reductase (FabG), no gene assigned.
- 3-hydroxyglutaryl-ACP methyl ester => Enoylglutaryl-ACP methyl ester + H2O in the cytosol. 3-hydroxyacyl-ACP-dehydratase (FabZ), no gene assigned.
- Enoylglutaryl-ACP methyl ester + H+ + NADPH => Glutaryl-ACP methyl ester + NADP+ in the cytosol. Enoyl-ACP-reductase (FabI), no gene assigned.
- Glutaryl-ACP methyl ester + H+ + Malonyl-[acyl-carrier protein] => 3-ketopimeloyl-ACP methyl ester + acyl carrier protein + CO2 in the cytosol. Glutaryl-ACP condensation catalyzed by FabB or FabF, no gene assigned.
- 3-ketopimeloyl-ACP methyl ester + H+ + NADPH => 3-hydroxypimeloyl-ACP methyl ester + NADP+ in the cytosol. 3-ketoacyl-ACP-reductase (FabG), no gene assigned.
- 3-hydroxypimeloyl-ACP methyl ester => Enoylpimeloyl-ACP methyl ester + H2O in the cytosol. 3-hydroxyacyl-ACP-dehydratase (FabZ), no gene assigned.
- Enoylpimeloyl-ACP methyl ester + H+ + NADPH => NADP+ + Pimeloyl-ACP methyl ester in the cytosol. Enoyl-ACP-reductase (FabI), no gene assigned.
- H2O + Pimeloyl-ACP methyl ester => H+ + methanol + Pimeloyl-ACP in the cytosol. Cleavage of ester from pimeloyl-ACP methyl ester (BioH) (EC 3.1.1.85), encoded by 469586.3.4486_8.peg.

Subsystem: Biotin metabolism